Monoterpene biosynthesis

Organism: Pisum sativum
Source: Plant Reactome R-PSA-1119274; GO: monoterpene biosynthetic process (GO:0043693)

Inferred computationally, by protein orthology, from the curated rice pathway; names of forms and residue numbers follow that pathway's proteins.

Part of: Secondary metabolism

Steps:

(1) (-)-(4S)-limonene synthase (plastid)
GPP → (-)-limonene + PPi
Takes place in: plastid stroma
Catalysed by: Psat4g072800, (4S)-limonene synthase activity (EC 4.2.3.16)
Where:
  GPP = geranyl diphosphate
  (-)-limonene = (4S)-limonene

Genes (1): Psat4g072800